Clusters of the STRING functional association network
Organism: Populus trichocarpa

Mixed, incl. Protein MULTIPLE CHLOROPLAST DIVISION SITE 1, and BTB/POZ domain-containing protein: A0A2K2A7F9, A0A2K2BBE5, A0A3N7FIU4, B9GET8_POPTR, B9IEX6_POPTR
Mixed, incl. Transcription factor MYC1-like, bHLH domain, and Glycosyl transferase family 2: A0A2K1X6Q1, A0A2K2AVQ6, A0A2K2B0I6, A0A3N7GDF9, B9GMQ3_POPTR, B9GN01_POPTR, B9H126_POPTR, B9H8S5_POPTR, B9IIJ6_POPTR, B9MTE7_POPTR
Mixed, incl. Mediator of RNA polymerase II transcription subunit 26a/b-like, and Protein MIZU-KUSSEI 1-like, plant: A0A2K1X6Q1, A0A2K2AVQ6, A0A3N7GDF9, B9GMQ3_POPTR, B9H8S5_POPTR
Mixed, incl. Wound-induced protein WI12, and CASP-like protein 5: A0A2K1XEZ4, A0A2K2AVQ7, B9HXY0_POPTR, B9HYW6_POPTR, B9IH45_POPTR, U5G5U0_POPTR
Mixed, incl. GAGA binding protein-like family, and Cortical endoplasmic reticulum: A0A2K1Y8J9, A0A2K1ZQB4, A0A2K2B041, A0A2K2C539, A0A2K2C5V1, A0A2K2CBN9, A0A2K2CBZ3, A0A3N7EPC6, A0A3N7FX19, A0A3N7G007, B9H5J8_POPTR, B9H638_POPTR, B9HGY9_POPTR, B9HTR9_POPTR, B9I072_POPTR, B9II88_POPTR, B9N8Y3_POPTR, BBR/BPC11, U5GLJ3_POPTR
Mixed, incl. GAGA binding protein-like family, and Cortical endoplasmic reticulum: A0A2K1ZQB4, A0A2K2B041, A0A2K2C539, A0A2K2C5V1, A0A2K2CBN9, A0A2K2CBZ3, A0A3N7EPC6, A0A3N7FX19, B9HTR9_POPTR, B9I072_POPTR, B9II88_POPTR, B9N8Y3_POPTR, BBR/BPC11
Mixed, incl. GAGA binding protein-like family, and Pyrimidine salvage: A0A2K1ZQB4, A0A2K2B041, A0A2K2C539, B9I072_POPTR, BBR/BPC11
Mixed, incl. Protein of unknown function DUF3511, and GAGA binding protein-like family: A0A2K1Y8J9, A0A3N7G007, B9H5J8_POPTR, B9H638_POPTR, B9HGY9_POPTR
Mostly uncharacterized, incl. Protein LAX PANICLE 2-like, and Negative regulation of NF-kappaB transcription factor activity: A0A2K1XAH6, A0A2K1Z8S0, A0A2K1ZF48, A0A2K2ATA1, A0A2K2AUB0, B9GQD3_POPTR, B9GY33_POPTR, B9HCQ4_POPTR, B9N813_POPTR, BBR/BPC7, U5FG85_POPTR
Mixed, incl. Protein LAX PANICLE 2-like, and Putative S-adenosyl-L-methionine-dependent methyltransferase: A0A2K2ATA1, A0A2K2AUB0, B9GY33_POPTR, B9N813_POPTR, BBR/BPC7
Mixed, incl. Uncharacterized GPI-anchored protein At1g61900-lke, and Tripeptidyl-peptidase activity: POPTR_T077700, A0A2K1Y1D4, A0A2K1Y675, A0A2K1ZT07, A0A2K1ZTW3, B9ID95_POPTR
BURP domain-containing protein, and Cell wall beta-glucan biosynthetic process: A0A2K1X5S3, A0A2K1X5T8, A0A2K1Y3S3, A0A2K2AU90, POPTR_T012732, A9P983_POPTR, A9PBJ4_POPTR, GXM4, U5GLD7_POPTR, U7DZA3_POPTR, U7DZP0_POPTR
Exine, and Cell wall beta-glucan biosynthetic process: POPTR_T012732, A9P983_POPTR, A9PBJ4_POPTR, GXM4, U7DZP0_POPTR
Mostly uncharacterized, incl. Protein of unknown function DUF1639, and Early nodulin-like protein domain: A0A2K1XAU2, A0A2K1XD35, A0A2K1XNJ3, A0A2K1XNK3, A0A2K1Y1C6, A0A2K1YGV7, A0A2K1YZE5, A0A2K2AVR5, A0A2K2BJW5, A0A2K2BKU6, A0A2K2C9M4, A0A3N7EPN8, A0A3N7F0N5, A0A3N7FL40, A0A3N7HCB3, A9PBL5_POPTR, B9GGL2_POPTR, B9GLD8_POPTR, B9GPD7_POPTR, B9GXD5_POPTR, B9H121_POPTR, B9H5A8_POPTR, B9H746_POPTR, B9HEZ8_POPTR, B9HRD0_POPTR, B9I9L9_POPTR, B9INQ9_POPTR, U5GJ49_POPTR, U5GSU9_POPTR
Mixed, incl. Protein of unknown function DUF1639, and F-box protein AUF1-like: A0A2K1XD35, A0A2K1XNJ3, A0A2K1XNK3, A0A2K1Y1C6, A0A2K1YGV7, A0A2K2AVR5, A0A2K2BJW5, A0A2K2BKU6, A0A2K2C9M4, A0A3N7EPN8, A0A3N7F0N5, A0A3N7FL40, A0A3N7HCB3, A9PBL5_POPTR, B9GGL2_POPTR, B9GLD8_POPTR, B9H121_POPTR, B9H5A8_POPTR, B9H746_POPTR, B9HEZ8_POPTR, B9HRD0_POPTR, U5GSU9_POPTR
Mixed, incl. Protein of unknown function DUF1639, and F-box protein AUF1-like: A0A2K1XD35, A0A2K1XNJ3, A0A2K1XNK3, A0A2K2AVR5, A0A2K2BJW5, A0A3N7EPN8, A0A3N7F0N5, A0A3N7FL40, A0A3N7HCB3, A9PBL5_POPTR, B9GGL2_POPTR, B9GLD8_POPTR, B9H5A8_POPTR, B9H746_POPTR, B9HEZ8_POPTR, B9HRD0_POPTR, U5GSU9_POPTR
Mixed, incl. Tapetum determinant 1, and Putative S-adenosyl-L-methionine-dependent methyltransferase: A0A2K1XNJ3, A0A2K2BJW5, A0A3N7F0N5, A0A3N7FL40, A0A3N7HCB3, A9PBL5_POPTR, B9H5A8_POPTR, B9H746_POPTR, B9HEZ8_POPTR, B9HRD0_POPTR
Mixed, incl. Tapetum determinant 1, and Putative S-adenosyl-L-methionine-dependent methyltransferase: A0A2K2BJW5, A0A3N7F0N5, A0A3N7HCB3, B9HEZ8_POPTR, B9HRD0_POPTR
Mixed, incl. RPM1-interacting protein 4/NOI4, and Expansin: A0A2K1Y1C6, A0A2K1YGV7, A0A2K2BKU6, A0A2K2C9M4, B9H121_POPTR
Mostly uncharacterized, incl. F-box protein EID1-like, and Heavy metal-associated isoprenylated plant protein 4/7/8/17/18/19: A0A2K1WT78, A0A2K1X5F9, A0A2K1X7U1, A0A2K1YBI9, A0A2K1YUK7, A0A2K1Z744, A0A2K1ZUS3, A0A2K2AD52, A0A2K2ARF4, A0A2K2BCZ7, A0A3N7GDL5, A9P8I0_POPTR, B9HRR7_POPTR, B9HVI9_POPTR, B9HY44_POPTR, B9I130_POPTR, U5FRS0_POPTR, U5G482_POPTR
Mixed, incl. F-box protein EID1-like, and Auxin response factor: A0A2K1X5F9, A0A2K1X7U1, A0A2K1YUK7, A0A2K1Z744, A0A2K1ZUS3, A0A2K2AD52, A0A2K2ARF4, A0A2K2BCZ7, A9P8I0_POPTR, B9HRR7_POPTR, B9HVI9_POPTR, U5FRS0_POPTR, U5G482_POPTR
Mixed, incl. F-box protein EID1-like, and COBRA, plant: A0A2K1Z744, A0A2K1ZUS3, A0A2K2ARF4, A9P8I0_POPTR, U5G482_POPTR
Mixed, incl. Domain of unknown function (DUF1977), and Regulation of isopentenyl diphosphate biosynthetic process, methylerythritol 4-phosphate pathway: A0A2K2B949, A9PGG0_POPTR, B9H979_POPTR, B9HQ81_POPTR, B9HXU0_POPTR, B9N9W5_POPTR
Mixed, incl. Heavy metal-associated isoprenylated plant protein 4/7/8/17/18/19, and Polysaccharide biosynthesis: A0A2K1WT78, A0A2K1YBI9, A0A3N7GDL5, B9HY44_POPTR, B9I130_POPTR
Mixed, incl. GAGA-binding transcriptional activator, and Stress-induced protein Di19, C-terminal: POPTR_T055400, A0A2K1XC23, A0A2K1XK92, A0A2K1ZKF7, A0A2K1ZKV7, A0A2K1ZLK3, A0A2K2A3D0, A0A2K2A4N9, A0A2K2AIQ0, A0A2K2AZ32, A0A2K2B0P2, A0A2K2BEX1, A0A2K2BTQ7, A0A3N7EZK8, A0A3N7FB91, BBR/BPC3, BBR/BPC1, B9GF87_POPTR, B9GXR4_POPTR, B9H9K5_POPTR, B9HQ90_POPTR, B9HVQ7_POPTR, B9IHX8_POPTR, B9IKQ7_POPTR, BBR/BPC9, U7DX67_POPTR
Mostly uncharacterized, incl. Spartin-like, and AWPM-19-like: POPTR_T055400, A0A2K1ZKF7, A0A2K1ZKV7, A0A2K1ZLK3, A0A2K2A3D0, A0A2K2A4N9, A0A2K2B0P2, A0A3N7FB91, BBR/BPC3, B9GF87_POPTR, B9GXR4_POPTR, B9HQ90_POPTR, B9IHX8_POPTR, B9IKQ7_POPTR, U7DX67_POPTR
Mixed, incl. Spartin-like, and Stress-induced protein Di19, C-terminal: POPTR_T055400, A0A2K1ZKV7, A0A2K1ZLK3, A0A2K2A3D0, A0A3N7FB91, B9GF87_POPTR, B9IKQ7_POPTR
Mixed, incl. AWPM-19-like, and Enzyme-linked receptor protein signaling pathway: A0A2K1ZKF7, A0A2K2A4N9, A0A2K2B0P2, B9GXR4_POPTR, B9IHX8_POPTR, U7DX67_POPTR
Mixed, incl. GAGA-binding transcriptional activator, and Stress-induced protein Di19, C-terminal: A0A2K1XC23, A0A2K1XK92, A0A2K2AIQ0, A0A2K2BTQ7, BBR/BPC1, BBR/BPC9
Mixed, incl. Flowering-promoting factor 1, and Formation of anatomical boundary: A0A2K1X627, A0A2K1Y1E7, A0A2K1ZC33, A0A2K2BRZ9, A0A2K2BS13, A0A2K2BS18, A0A2K2BS33, A0A2K2CAY9, A0A2K2CAZ9, A0A3N7FNI3, A0A3N7GZL3, A9PAK4_POPTR, B9GLR3_POPTR, B9GNU7_POPTR, B9GNY5_POPTR, B9GQX1_POPTR, B9GXN1_POPTR, POPTR_T156700, B9HGR2_POPTR, B9HPG8_POPTR, B9HZQ4_POPTR, B9I5G5_POPTR, B9IF32_POPTR, B9IQQ0_POPTR, B9MYD5_POPTR, B9N659_POPTR, B9N6A8_POPTR, B9NA04_POPTR, B9NEA4_POPTR, U5FSB6_POPTR, POPTR_T102300, U5G2U7_POPTR
Mixed, incl. Flowering-promoting factor 1, and Formation of anatomical boundary: A0A2K1X627, A0A2K1Y1E7, A0A2K1ZC33, A0A2K2BRZ9, A0A2K2BS13, A0A2K2BS18, A0A2K2BS33, A0A2K2CAY9, A9PAK4_POPTR, B9GLR3_POPTR, B9GQX1_POPTR, B9GXN1_POPTR, B9HGR2_POPTR, B9HPG8_POPTR, B9I5G5_POPTR, B9IF32_POPTR, B9IQQ0_POPTR, B9MYD5_POPTR, B9N659_POPTR, B9N6A8_POPTR, B9NA04_POPTR, U5FSB6_POPTR, POPTR_T102300, U5G2U7_POPTR
Mixed, incl. Flowering-promoting factor 1, and Formation of anatomical boundary: A0A2K1X627, A0A2K1ZC33, A0A2K2BS13, A0A2K2BS18, A0A2K2BS33, A0A2K2CAY9, B9GQX1_POPTR, B9HGR2_POPTR, B9I5G5_POPTR, B9IQQ0_POPTR, B9N6A8_POPTR, B9NA04_POPTR, U5FSB6_POPTR, POPTR_T102300, U5G2U7_POPTR
Mixed, incl. Flowering-promoting factor 1, and DNA-directed RNA polymerase N-terminal: A0A2K1X627, A0A2K2BS13, A0A2K2BS33, B9I5G5_POPTR, B9IQQ0_POPTR, B9N6A8_POPTR, B9NA04_POPTR, U5FSB6_POPTR, POPTR_T102300, U5G2U7_POPTR
Mixed, incl. DNA-directed RNA polymerase N-terminal, and Flowering-promoting factor 1: A0A2K1X627, A0A2K2BS13, B9I5G5_POPTR, B9NA04_POPTR, POPTR_T102300
Mixed, incl. Ricin B-like lectin EULS3-like, and Flowering-promoting factor 1: A0A2K1Y1E7, A0A2K2BRZ9, A9PAK4_POPTR, B9GXN1_POPTR, B9HPG8_POPTR, B9N659_POPTR
Mixed, incl. methyl-CpG binding, and Protein of unknown function DUF1639: A0A2K1XC94, A0A2K1Y1K1, A0A2K1YVR4, A0A2K2AWJ2, A0A2K2B0V6, A0A3N7ECY2, POPTR_T144000, B9HBR6_POPTR, B9IJM9_POPTR, B9MTM6_POPTR, U5FFJ4_POPTR, U7E333_POPTR
Mixed, incl. Protein of unknown function DUF1639, and No apical meristem (NAM) protein: A0A2K1XC94, A0A2K1Y1K1, A0A2K1YVR4, A0A3N7ECY2, B9HBR6_POPTR, U5FFJ4_POPTR
Mostly uncharacterized, incl. Alpha-Amylase Inhibitors (AAI), Lipid Transfer (LT) and Seed Storage (SS) Protein, and BTB/POZ domain: LOC7486803, POPTR_T040900, A0A2K1XD20, A0A2K1XLK9, A0A2K1XM76, A0A2K1XSY0, A0A2K1XXG9, A0A2K1Y5Y5, A0A2K1YDT9, A0A2K1YF44, A0A2K1YF50, A0A2K1YF82, A0A2K1YGT3, A0A2K1YQM8, A0A2K1YXA6, A0A2K1Z1D1, A0A2K1ZBB0, A0A2K1ZHV2, A0A2K1ZP76, A0A2K2AK39, A0A2K2C0P3, A0A2K2C1M7, A0A2K2C904, A0A3N7F4P7, A0A3N7FDI5, A0A3N7FR45, A0A3N7G276, A0A3N7G3I3, A0A3N7G7Z1, A0A3N7GIW7, A9PB38_POPTR, A9PBV6_POPTR, B9GFN5_POPTR, POPTR_T126000, B9GM39_POPTR, B9GNI0_POPTR, B9GSL3_POPTR, B9GVU3_POPTR, B9H212_POPTR, B9H698_POPTR, PtVNS02, B9HEL6_POPTR, B9HJ31_POPTR, B9HNM6_POPTR, B9HQ26_POPTR, B9HUU1_POPTR, B9HUU2_POPTR, B9I2P7_POPTR, B9I4L9_POPTR, B9ICT8_POPTR, B9ICT9_POPTR, B9IIS2_POPTR, B9MT35_POPTR, B9N0I3_POPTR
Mostly uncharacterized, incl. BTB/POZ domain, and Flowering: LOC7486803, POPTR_T040900, A0A2K1XD20, A0A2K1XLK9, A0A2K1XM76, A0A2K1XXG9, A0A2K1Y5Y5, A0A2K1YF44, A0A2K1YF50, A0A2K1YGT3, A0A2K1YQM8, A0A2K1Z1D1, A0A2K1ZHV2, A0A2K2C0P3, A0A2K2C1M7, A0A2K2C904, A0A3N7FDI5, A0A3N7FR45, A0A3N7G276, A0A3N7G7Z1, POPTR_T126000, B9GNI0_POPTR, B9H212_POPTR, B9H698_POPTR, PtVNS02, B9HEL6_POPTR, B9I2P7_POPTR, B9IIS2_POPTR, B9MT35_POPTR, B9N0I3_POPTR
Mostly uncharacterized, incl. BTB/POZ domain, and Pentatricopeptide repeat-containing protein PPR5-like: POPTR_T040900, A0A2K1XLK9, A0A2K1XM76, A0A2K1XXG9, A0A2K1YF44, A0A2K1YF50, A0A2K1YGT3, A0A2K1YQM8, A0A2K1Z1D1, A0A2K1ZHV2, A0A2K2C0P3, A0A2K2C1M7, A0A2K2C904, A0A3N7FDI5, A0A3N7G7Z1, B9H698_POPTR, B9HEL6_POPTR, B9IIS2_POPTR, B9N0I3_POPTR
